# Phytohormone action > brassinosteroid > perception and signal transduction

Organism: Daucus carota
Source: MapMan bin assignment (PLAZA 5.0)

Phytohormone action > brassinosteroid > perception and signal transduction > receptor complex (18):
DCAR_000615, DCAR_001384, DCAR_005608, DCAR_008400, DCAR_010079, DCAR_010081, DCAR_012152, DCAR_012769, DCAR_013753, DCAR_013908, DCAR_014255, DCAR_015675, DCAR_015968, DCAR_018936, DCAR_019457, DCAR_023534, DCAR_028797, DCAR_029542

Phytohormone action > brassinosteroid > perception and signal transduction > protein phosphatase (BSU/BSL) (3):
DCAR_002781, DCAR_007951, DCAR_018205

Phytohormone action > brassinosteroid > perception and signal transduction > protein kinase (BIN2) (3):
DCAR_002035, DCAR_003993, DCAR_007939

Phytohormone action > brassinosteroid > perception and signal transduction > transcription factor (BES/BZR) (8):
- DCAR_012749
- DCAR_021029
- DCAR_008773
- DCAR_019605
- DCAR_019509
- DCAR_017224
- DCAR_005165
- DCAR_028882

Phytohormone action > brassinosteroid > perception and signal transduction > scaffold protein (TTL) (3):
DCAR_013147, DCAR_013165, DCAR_019595

Identifier: 11.3.2
Parent bin: Phytohormone action > brassinosteroid
Child terms with annotated genes: Phytohormone action > brassinosteroid > perception and signal transduction > receptor complex (18); Phytohormone action > brassinosteroid > perception and signal transduction > protein phosphatase (BSU/BSL) (3); Phytohormone action > brassinosteroid > perception and signal transduction > protein kinase (BIN2) (3); Phytohormone action > brassinosteroid > perception and signal transduction > transcription factor (BES/BZR) (8); Phytohormone action > brassinosteroid > perception and signal transduction > scaffold protein (TTL) (3)
